4 hydroxyphenylacetate catabolism in Defluviimonas indica DSM 24802
Subsystem of EMBL GEMs Defluviimonas indica DSM 24802, a genome-scale metabolic model of Defluviimonas indica DSM 24802. It holds 4 reactions and 2 genes.
The model file names no subsystems; reactions are grouped by the subsystem or pathway that their identifiers have in BiGG, VMH, KEGG or MetaCyc, so a group may be only a fragment of its pathway.

1. 4 hydroxyphenylacetate 3 monooxygenase FADH2, EC 1.14.14.9
   FADH2 + O2 + 4-Hydroxyphenylacetate -> FAD + H2O + 3-4-Dihydroxyphenylacetate  (cytosol)

2. 3 4 dihydroxyphenylacetate 2 3 dioxygenase, EC 1.13.11.15
   O2 + 3-4-Dihydroxyphenylacetate -> H+ + 2-Hydroxy-5-carboxymethylmuconate-Semialdehyde  (cytosol)
   Genes: WP_035844448.1

3. 4 carboxy 2 hydroxymuconate 6 semialdehyde dehydrogenase, EC 1.2.1.60
   H2O + NAD+ + 2-Hydroxy-5-carboxymethylmuconate-Semialdehyde -> 2 H+ + NADH + 5-Carboxymethyl-2-hydroxymuconate  (cytosol)

4. 5 carboxy 2 oxohept 3 enedioate decarboxylation
   H+ + 5-Carboxy-2-oxohept-3-enedioate -> CO2 + 2-Hydroxyhepta-2-4-dienedioate  (cytosol)
   Genes: WP_035838996.1